Carbohydrate-active enzymes of one genome, by CAZy family (locus or protein name [GenBank protein]).
Glycoside Hydrolases (GH) in 28 proteins; GlycosylTransferases (GT) in 59 proteins; Carbohydrate Esterases (CE) in 5 proteins; Carbohydrate-Binding Modules (CBM) in 6 proteins

GH2 (1): RR42_s0015 [AJG21613.1]
GH3 (3): RR42_m2844 [AJG20218.1]; RR42_s1253 [AJG22841.1]; RR42_s1956 [AJG23544.1]
GH8 (1): RR42_s3454 [AJG25030.1]
GH15 (1): RR42_m0478 [AJG17891.1]
GH19 (3): RR42_m2049 (fragment) [AJG19441.1]; RR42_m2050 (fragment) [AJG19442.1]; RR42_m1694 [AJG19091.1]
GH23 (4): RR42_m3646 [AJG21012.1]; RR42_m3173 [AJG20542.1]; RR42_m2979 [AJG20351.1]; RR42_m0283 [AJG17698.1]
GH23+CBM50 (1): RR42_m2753 [AJG20133.1]
GH25 (1): RR42_s2785 [AJG24366.1]
GH37 (1): RR42_s1551 [AJG23139.1]
GH73 (1): RR42_s3116 [AJG24697.1]
GH102 (1): RR42_m3720 [AJG21080.1]
GH103 (1): RR42_m0938 [AJG18349.1]
GH114 (1): RR42_m3793 [AJG21153.1]
GH166+CE21 (1): RR42_s0239 [AJG21835.1]
GH171 (1): RR42_m2346 [AJG19738.1]
GH186 (2): RR42_s1699 [AJG23287.1]; RR42_s1252 [AJG22840.1]
GHnc (3): RR42_s0630 [AJG22221.1]; RR42_m4067 [AJG21416.1]; RR42_m2200 [AJG19592.1]
GT2 (11): RR42_s2389 [AJG23971.1]; RR42_s1700 [AJG23288.1]; RR42_s0026 [AJG21624.1]; RR42_s2113 [AJG23695.1]; RR42_s3456 [AJG25032.1]; RR42_s3393 [AJG24969.1]; RR42_m0862 [AJG18274.1]; RR42_s2180 [AJG23762.1]; RR42_m0817 [AJG18229.1]; RR42_m1990 [AJG19385.1]; RR42_s0562 [AJG22155.1]
GT4 (21): RR42_m0964 [AJG18375.1]; RR42_s2601 [AJG24183.1]; RR42_s0027 [AJG21625.1]; RR42_m3200 [AJG20568.1]; RR42_m2039 [AJG19431.1]; RR42_m3208 [AJG20576.1]; RR42_m1115 [AJG18522.1]; RR42_s0244 [AJG21840.1]; RR42_s2599 [AJG24181.1]; RR42_s2861 [AJG24442.1]; RR42_s1157 [AJG22746.1]; RR42_s0031 (fragment) [AJG21629.1]; RR42_s2866 [AJG24447.1]; RR42_s2875 [AJG24456.1]; RR42_s2864 [AJG24445.1]; RR42_s0030 [AJG21628.1]; RR42_m3202 [AJG20570.1]; RR42_s2602 [AJG24184.1]; RR42_s0024 [AJG21622.1]; RR42_m3198 (fragment) [AJG20566.1]; RR42_s0029 [AJG21627.1]
GT9 (3): RR42_m0649 [AJG18061.1]; RR42_m2789 [AJG20168.1]; RR42_m3196 [AJG20564.1]
GT19 (1): RR42_m2390 [AJG19782.1]
GT20 (1): RR42_m0479 [AJG17892.1]
GT21 (1): RR42_s3046 [AJG24627.1]
GT26 (1): RR42_s2598 [AJG24180.1]
GT28 (2): RR42_m3680 [AJG21045.1]; RR42_s2098 [AJG23680.1]
GT30 (1): RR42_m3195 [AJG20563.1]
GT41 (2): RR42_s0582 [AJG22175.1]; RR42_s0583 [AJG22176.1]
GT51 (7): RR42_m3370 [AJG20738.1]; RR42_m3590 [AJG20956.1]; RR42_m0777 [AJG18189.1]; RR42_m4144 [AJG21492.1]; RR42_s0334 [AJG21930.1]; RR42_m3866 [AJG21225.1]; RR42_s2830 [AJG24411.1]
GT83 (2): RR42_s1995 [AJG23583.1]; RR42_s2110 [AJG23692.1]
GT104 (1): RR42_m2842 [AJG20216.1]
GT119 (2): RR42_m0107 [AJG17522.1]; RR42_m3681 [AJG21046.1]
GT121 (1): RR42_m0965 [AJG18376.1]
GTnc (2): RR42_m3216 [AJG20584.1]; RR42_s2878 [AJG24459.1]
CE4 (2): RR42_m3339 [AJG20707.1]; RR42_m1087 [AJG18494.1]
CE4+GH153 (1): RR42_m1989 [AJG19384.1]
CE11 (1): RR42_m3673 [AJG21038.1]
CBM50 (5): RR42_m1128 [AJG18535.1]; RR42_m1258 [AJG18664.1]; RR42_m2673 [AJG20058.1]; RR42_m4172 [AJG21519.1]; RR42_s0247 [AJG21843.1]

Together, these records describe Cupriavidus basilensis 4G11.